A KEGG organism pathway
Organism: Plasmodium reichenowi (Eukaryotes > Protists > Alveolates > Apicomplexans)
Projected from a reference pathway through KEGG orthologs, so not all of it need apply to this organism.

## Reactions
* Dolichyl phosphate => N-Acetyl-D-glucosaminyldiphosphodolichol. UDP-N-acetyl-alpha-D-glucosamine + Dolichyl phosphate <=> UMP + N-Acetyl-D-glucosaminyldiphosphodolichol (R05969, EC 2.7.8.15). Catalysed by UDP-N-acetylglucosamine--dolichyl-phosphate N-acetylglucosaminephosphotransferase: PRSY57_0320500.
* N-Acetyl-D-glucosaminyldiphosphodolichol => N,N'-Chitobiosyldiphosphodolichol. UDP-N-acetyl-D-glucosamine + N-Acetyl-D-glucosaminyldiphosphodolichol <=> UDP + N,N'-Chitobiosyldiphosphodolichol (R05970, EC 2.4.1.141). Catalysed by beta-1,4-N-acetylglucosaminyltransferase: PRSY57_0806000; beta-1,4-N-acetylglucosaminyltransferase: PRSY57_0210500.
* (Glc)3 (GlcNAc)2 (Man)9 (PP-Dol)1 + Protein asparagine => Dolichyl diphosphate + (Glc)3 (GlcNAc)2 (Man)9 (Asn)1. Protein asparagine + G00008 <=> Dolichyl diphosphate + G00009 (R05976, EC 2.4.99.18). Catalysed by dolichyl-diphosphooligosaccharide---protein glycosyltransferase: PRSY57_1115000; dolichyl-diphosphooligosaccharide---protein glycosyltransferase subunit DAD1/OST2: PRSY57_0723600; dolichyl-diphosphooligosaccharide---protein glycosyltransferase subunit DDOST/WBP1: PRSY57_0917600.
* GDP-mannose + Dolichyl phosphate => Dolichyl phosphate D-mannose. GDP-mannose + Dolichyl phosphate <=> GDP + Dolichyl phosphate D-mannose (R01009, EC 2.4.1.83). Catalysed by dolichol-phosphate mannosyltransferase: PRSY57_1140000.
* Polyprenol => Dolichol. Dolichol + NADP+ <=> Polyprenol + NADPH + H+ (R12299, EC 1.3.1.94). Catalysed by 3-oxo-5-alpha-steroid 4-dehydrogenase 3 / polyprenol reductase: PRSY57_1455200.
* ditrans,polycis-Polyprenal => Dolichal. Dolichal + NADP+ <=> ditrans,polycis-Polyprenal + NADPH + H+ (R13444, EC 1.3.1.94). Catalysed by 3-oxo-5-alpha-steroid 4-dehydrogenase 3 / polyprenol reductase: PRSY57_1455200.

This pathway is N-Glycan biosynthesis - Plasmodium reichenowi.
KEGG pathway prei00510
Class: Metabolism > Glycan biosynthesis and metabolism
